A KEGG organism pathway
Organism: Archangium violaceum (Prokaryotes > Bacteria > Myxococcota > Archangium)
Derived from the reference map by orthology, which does not show that the pathway is active here.

## Reactions
5-Oxopentanoate <=> Glutarate. 5-Oxopentanoate + NAD+ + H2O <=> Glutarate + NADH + H+ (R02401, EC 1.2.1.20). Catalysed by succinate-semialdehyde dehydrogenase / glutarate-semialdehyde dehydrogenase: JQX13_19905.
Glutaryl-CoA => Crotonoyl-CoA. Glutaryl-CoA + Electron-transferring flavoprotein <=> Crotonoyl-CoA + Reduced electron-transferring flavoprotein + CO2 (R02488, EC 1.3.8.6). Catalysed by glutaryl-CoA dehydrogenase: JQX13_01920.
Crotonoyl-CoA => (S)-3-Hydroxybutanoyl-CoA. (S)-3-Hydroxybutanoyl-CoA <=> Crotonoyl-CoA + H2O (R03026, EC 4.2.1.17). Catalysed by 3-hydroxyacyl-CoA dehydrogenase / enoyl-CoA hydratase / 3-hydroxybutyryl-CoA epimerase: JQX13_05190, fadJ (JQX13_51170).
(S)-3-Hydroxybutanoyl-CoA <=> Acetoacetyl-CoA. (S)-3-Hydroxybutanoyl-CoA + NAD+ <=> Acetoacetyl-CoA + NADH + H+ (R01975, EC 1.1.1.35). Catalysed by 3-hydroxyacyl-CoA dehydrogenase / enoyl-CoA hydratase / 3-hydroxybutyryl-CoA epimerase: JQX13_05190, fadJ.
Acetoacetyl-CoA => Acetyl-CoA. 2 Acetyl-CoA <=> CoA + Acetoacetyl-CoA (R00238, EC 2.3.1.9). Catalysed by acetyl-CoA C-acetyltransferase: JQX13_05195, JQX13_40815.
[Dihydrolipoyllysine-residue succinyltransferase] S-glutaryldihydrolipoyllysine => Glutaryl-CoA. Glutaryl-CoA + Enzyme N6-(dihydrolipoyl)lysine <=> CoA + [Dihydrolipoyllysine-residue succinyltransferase] S-glutaryldihydrolipoyllysine (R02571, EC 2.3.1.61). Catalysed by 2-oxoglutarate dehydrogenase E2 component (dihydrolipoamide succinyltransferase): odhB (JQX13_03365).
Enzyme N6-(dihydrolipoyl)lysine => Enzyme N6-(lipoyl)lysine. Enzyme N6-(dihydrolipoyl)lysine + NAD+ <=> Enzyme N6-(lipoyl)lysine + NADH + H+ (R07618, EC 1.8.1.4). Catalysed by dihydrolipoyl dehydrogenase: lpdA (JQX13_44725).
L-Lysine <=> (3S)-3,6-Diaminohexanoate (R00461, EC 5.4.3.2). Catalysed by lysine 2,3-aminomutase: JQX13_08445, JQX13_35080, JQX13_35085.
(3S)-3,6-Diaminohexanoate <=> (3S,5S)-3,5-Diaminohexanoate (R03275, EC 5.4.3.3). Catalysed by beta-lysine 5,6-aminomutase alpha subunit: JQX13_36710; beta-lysine 5,6-aminomutase beta subunit: JQX13_36720.
(3S,5S)-3,5-Diaminohexanoate <=> (S)-5-Amino-3-oxohexanoic acid. (3S,5S)-3,5-Diaminohexanoate + H2O + NAD+ <=> (S)-5-Amino-3-oxohexanoic acid + Ammonia + NADH + H+ (R03349, EC 1.4.1.11). Catalysed by L-erythro-3,5-diaminohexanoate dehydrogenase: JQX13_36705.
(S)-5-Amino-3-oxohexanoic acid => Acetoacetate + L-3-Aminobutyryl-CoA. (S)-5-Amino-3-oxohexanoic acid + Acetyl-CoA <=> L-3-Aminobutyryl-CoA + Acetoacetate (R10564, EC 2.3.1.247). Catalysed by 3-keto-5-aminohexanoate cleavage enzyme: JQX13_36730.
L-3-Aminobutyryl-CoA => Crotonoyl-CoA. L-3-Aminobutyryl-CoA <=> Crotonoyl-CoA + Ammonia (R03030, EC 4.3.1.14). Catalysed by 3-aminobutyryl-CoA ammonia-lyase: JQX13_36725.
D-Lysine <=> (2R,5S)-2,5-Diaminohexanoate (R02852, EC 5.4.3.3). Catalysed by beta-lysine 5,6-aminomutase alpha subunit: JQX13_36710; beta-lysine 5,6-aminomutase beta subunit: JQX13_36720.
4-Trimethylammoniobutanal => 4-Trimethylammoniobutanoate. 4-Trimethylammoniobutanal + NAD+ + H2O <=> 4-Trimethylammoniobutanoate + NADH + H+ (R03283, EC 1.2.1.3). Catalysed by aldehyde dehydrogenase (NAD+): JQX13_05185, JQX13_20020.

This pathway is Lysine degradation - Archangium violaceum.
KEGG pathway avm00310
Class: Metabolism > Amino acid metabolism
